Organism: Acidisarcina polymorpha. Proteins placed by automatic annotation (unreviewed entries).

Sub-pathway: (S)-dihydroorotate from bicarbonate
Step 1 of 3: carbamoyl-phosphate synthase (glutamine-hydrolyzing) (EC 6.3.5.5); glutaminase (EC 3.5.1.2). Genes: carA (ACPOL_6668, A0A2Z5GAD7)
  hydrogencarbonate + L-glutamine + 2 ATP + H2O = carbamoyl phosphate + L-glutamate + 2 ADP + phosphate + 2 H(+) [RHEA:18633]
  L-glutamine + H2O = L-glutamate + NH4(+) [RHEA:15889]
Step 1 of 3: carbamoyl-phosphate synthase (glutamine-hydrolyzing) (EC 6.3.5.5); carbamoyl-phosphate synthase (ammonia) (EC 6.3.4.16). Genes: carB (ACPOL_6666, A0A2Z5GA48)
  hydrogencarbonate + L-glutamine + 2 ATP + H2O = carbamoyl phosphate + L-glutamate + 2 ADP + phosphate + 2 H(+) [RHEA:18633]
  hydrogencarbonate + NH4(+) + 2 ATP = carbamoyl phosphate + 2 ADP + phosphate + 2 H(+) [RHEA:18029]
Step 2 of 3: aspartate carbamoyltransferase (EC 2.1.3.2). Genes: pyrB (ACPOL_2089, A0A2Z5FWZ4)
  carbamoyl phosphate + L-aspartate = N-carbamoyl-L-aspartate + phosphate + H(+) [RHEA:20013]
Step 3 of 3: dihydroorotase (EC 3.5.2.3). Genes: pyrC (ACPOL_2090, A0A2Z5FXG1)
  (S)-dihydroorotate + H2O = N-carbamoyl-L-aspartate + H(+) [RHEA:24296]

Sub-pathway: UMP from orotate
Step 1 of 2: orotate phosphoribosyltransferase (EC 2.4.2.10). Genes: pyrE (ACPOL_4135, A0A2Z5G2R6)
  orotidine 5'-phosphate + diphosphate = orotate + 5-phospho-alpha-D-ribose 1-diphosphate [RHEA:10380]
Step 2 of 2: orotidine-5'-phosphate decarboxylase (EC 4.1.1.23). Genes: pyrF (ACPOL_5375, A0A2Z5G5V3)
  orotidine 5'-phosphate + H(+) = UMP + CO2 [RHEA:11596]

Not placed at a step:
Member. Genes: pyrD (ACPOL_1488, A0A2Z5FWE8)
  (S)-dihydroorotate + A = orotate + AH2 [RHEA:18073]
Other members. Genes: ACPOL_5878 (A0A2Z5G792)

Pathway: UMP biosynthesis via de novo pathway (pyrimidine metabolism) in Acidisarcina polymorpha.
